Capsule polysaccharide biosynthesis in Lacticaseibacillus thailandensis DSM 22698 = JCM 13996

Class: Capsule biogenesis. Proteins placed by automatic annotation (unreviewed entries).

Member: non-specific protein-tyrosine kinase (EC 2.7.10.2). Genes: FD19_GL001173 (A0A0R2CCB5)
  L-tyrosyl-[protein] + ATP = O-phospho-L-tyrosyl-[protein] + ADP + H(+) [RHEA:10596]
